# Araip.E2MIX targets (part 2 of 2)

Organism: Arachis ipaensis
Source: PlantRegMap
Method: promoter scan with the factor's binding motif, no further support

Genes with the motif in their promoter, continued:
Araip.HX3N0, Araip.HXN3H, Araip.HXT1B, Araip.HXZ5T, Araip.HYC2V, Araip.HYQ97, Araip.HYT7B, Araip.I0ZS0, Araip.I19HU, Araip.I1L37, Araip.I2GNL, Araip.I2QM4, Araip.I33DN, Araip.I34RY, Araip.I37ZS, Araip.I3G9E, Araip.I3LVN, Araip.I3VJG, Araip.I44BB, Araip.I47T4, Araip.I482V, Araip.I4KCL, Araip.I4PRZ, Araip.I4WDG, Araip.I50S6,
Araip.I5C9S, Araip.I5IQS, Araip.I5LSS, Araip.I5NUF, Araip.I5Q0C, Araip.I5RYI, Araip.I62VJ, Araip.I63B3, Araip.I6BSE, Araip.I6KEH, Araip.I6KFJ, Araip.I73VG, Araip.I78A9, Araip.I79PD, Araip.I79XP, Araip.I7KG4, Araip.I7XUT, Araip.I8IY2, Araip.I8KEW, Araip.I8RPA, Araip.I98ZE, Araip.I9TR1, Araip.I9ZJ3, Araip.IA188, Araip.IA58A,
Araip.IB6UN, Araip.IBP1X, Araip.IBV65, Araip.IBW09, Araip.ICE1V, Araip.ID57Z, Araip.ID9SB, Araip.IDH2T, Araip.IDV7Z, Araip.IE287, Araip.IH9DT, Araip.IHJ0S, Araip.IJ0FX, Araip.IJ253, Araip.IJ599, Araip.IJ9F5, Araip.IJP4H, Araip.IKQ5X, Araip.IL0DK, Araip.IL35N, Araip.ILI3K, Araip.IM8TE, Araip.IN008, Araip.IN643, Araip.IN65G,
Araip.IN8ZX, Araip.IN9HY, Araip.INW07, Araip.IP41M, Araip.IP80G, Araip.IPV2S, Araip.IQ260, Araip.IQB8N, Araip.IQV0U, Araip.IR09T, Araip.IR1I9, Araip.IS7MX, Araip.ISI3L, Araip.ITF7X, Araip.IU61G, Araip.IU7TG, Araip.IW8KV, Araip.IW9U0, Araip.IWB42, Araip.IX6UV, Araip.IY4FB, Araip.IY9D8, Araip.IZ69Y, Araip.IZC4N, Araip.IZH0X,
Araip.J01VA, Araip.J0ASE, Araip.J0KBV, Araip.J0PRM, Araip.J0SSB, Araip.J0VZ0, Araip.J0YZM, Araip.J1CX1, Araip.J1P18, Araip.J41VC, Araip.J467Z, Araip.J496S, Araip.J49D8, Araip.J4DQI, Araip.J4FSI, Araip.J4RXP, Araip.J4V2H, Araip.J5JWC, Araip.J5L26, Araip.J66BF, Araip.J67VV, Araip.J6CZK, Araip.J6D06, Araip.J6LWE, Araip.J6Z9J,
Araip.J78T0, Araip.J79NL, Araip.J7EFH, Araip.J8KA7, Araip.J93UG, Araip.J97VF, Araip.J9Q5A, Araip.J9UJ5, Araip.JA2G4, Araip.JAA8I, Araip.JAU44, Araip.JB2BF, Araip.JB2V9, Araip.JB4W9, Araip.JBH22, Araip.JBQ86, Araip.JC39R, Araip.JCX8D, Araip.JD5VD, Araip.JEG1M, Araip.JEH3U, Araip.JEL3V, Araip.JF41K, Araip.JF4H4, Araip.JFJ1E,
Araip.JFP77, Araip.JG29K, Araip.JG351, Araip.JGS8U, Araip.JH4AN, Araip.JH4MY, Araip.JI1AM, Araip.JI3BD, Araip.JI7QB, Araip.JIB02, Araip.JIL9K, Araip.JK8VR, Araip.JK8W3, Araip.JKW2I, Araip.JL870, Araip.JM9E8, Araip.JNR6T, Araip.JNS2A, Araip.JP1UZ, Araip.JP75C, Araip.JPT6Z, Araip.JQ179, Araip.JQ560, Araip.JS0XW, Araip.JS56P,
Araip.JSA76, Araip.JSB88, Araip.JSE66, Araip.JT7PK, Araip.JU0CQ, Araip.JU3GD, Araip.JV4PG, Araip.JW0IJ, Araip.JW8ZC, Araip.JX1DN, Araip.JXK8Q, Araip.JXQ1K, Araip.JY62W, Araip.JY9EE, Araip.JZ2MI, Araip.K06R1, Araip.K0ZCI, Araip.K116B, Araip.K12W7, Araip.K19Y9, Araip.K1FJE, Araip.K1YWU, Araip.K2FBC, Araip.K2SFH, Araip.K30XV,
Araip.K3BGV, Araip.K3CK6, Araip.K3YGW, Araip.K4C6Z, Araip.K4IN7, Araip.K4P5V, Araip.K4U19, Araip.K55I7, Araip.K58X9, Araip.K5AYX, Araip.K5BLV, Araip.K5C49, Araip.K5YKI, Araip.K622H, Araip.K67KY, Araip.K67WD, Araip.K6C8R, Araip.K6G0G, Araip.K6QDQ, Araip.K6R63, Araip.K6RXL, Araip.K6V7T, Araip.K73PR, Araip.K76YL, Araip.K7V9T,
Araip.K84PV, Araip.K8572, Araip.K8CXS, Araip.K8H07, Araip.K8M2V, Araip.K8S7D, Araip.K8VA4, Araip.K9JYU, Araip.K9N1H, Araip.K9PWP, Araip.K9V18, Araip.K9XBM, Araip.K9XF4, Araip.KAR07, Araip.KB117, Araip.KB1A0, Araip.KBI5C, Araip.KCL5W, Araip.KD41Z, Araip.KDC0M, Araip.KDR9B, Araip.KET4P, Araip.KEZ9T, Araip.KF2FW, Araip.KIF1R,
Araip.KK6EC, Araip.KKI42, Araip.KKW73, Araip.KKX35, Araip.KL306, Araip.KL8C5, Araip.KLW2M, Araip.KMY1I, Araip.KN8I1, Araip.KNK1T, Araip.KQ45Q, Araip.KQP8V, Araip.KR83D, Araip.KRV6R, Araip.KS1GL, Araip.KTB45, Araip.KTB5G, Araip.KU5ZM, Araip.KU68L, Araip.KUI6R, Araip.KVK3X, Araip.KW03I, Araip.KW293, Araip.KW598, Araip.KX93R,
Araip.KXJ7T, Araip.KXX42, Araip.KY3KX, Araip.KY502, Araip.KZ1IC, Araip.KZA1A, Araip.L0CPF, Araip.L0ILA, Araip.L0N9A, Araip.L0SID, Araip.L1PWM, Araip.L1QD7, Araip.L1ZWE, Araip.L24NA, Araip.L24ZX, Araip.L2NQZ, Araip.L2VNX, Araip.L2Y6E, Araip.L38X1, Araip.L3N7F, Araip.L3PRF, Araip.L45K7, Araip.L4FM2, Araip.L4HB6, Araip.L4PTI,
Araip.L4UH5, Araip.L4YLM, Araip.L50EF, Araip.L56JQ, Araip.L5ERK, Araip.L5M22, Araip.L60DL, Araip.L60YZ, Araip.L6DBS, Araip.L7450, Araip.L75T1, Araip.L79BX, Araip.L7E6C, Araip.L7H39, Araip.L7I22, Araip.L83KI, Araip.L8J6N, Araip.L8NZD, Araip.L8UGT, Araip.L95UJ, Araip.L9E6C, Araip.L9GM7, Araip.L9LN0, Araip.LA8CL, Araip.LB4AY,
Araip.LB8I8, Araip.LBG6U, Araip.LBX9K, Araip.LC655, Araip.LD6G8, Araip.LE14M, Araip.LE1AX, Araip.LEG4Y, Araip.LEK47, Araip.LET3L, Araip.LH3UX, Araip.LH96N, Araip.LH9ET, Araip.LIR2P, Araip.LIY3A, Araip.LJ9LD, Araip.LK5X5, Araip.LL42G, Araip.LL96K, Araip.LLH9E, Araip.LLK88, Araip.LLX1Z, Araip.LMH28, Araip.LMJ3R, Araip.LMP9N,
Araip.LN992, Araip.LPX0J, Araip.LQ3KM, Araip.LQQ2K, Araip.LSE6T, Araip.LTR7R, Araip.LU3FH, Araip.LU4T9, Araip.LU5YJ, Araip.LU736, Araip.LU9AQ, Araip.LUC9A, Araip.LUT50, Araip.LUT95, Araip.LV1DA, Araip.LV2K7, Araip.LV4HE, Araip.LVE4W, Araip.LW4LX, Araip.LX528, Araip.LX88W, Araip.LXV0U, Araip.LYD5Q, Araip.LZ0B0, Araip.LZ3BL,
Araip.LZ7TV, Araip.LZX92, Araip.M03ER, Araip.M0HKY, Araip.M119C, Araip.M1C18, Araip.M1IAX, Araip.M1J6C, Araip.M1JS2, Araip.M1PPS, Araip.M1RTA, Araip.M20GZ, Araip.M2E4F, Araip.M2EF2, Araip.M2HHN, Araip.M2WEW, Araip.M30MC, Araip.M3DKN, Araip.M3H80, Araip.M3PV7, Araip.M3RAJ, Araip.M42QY, Araip.M57FI, Araip.M5E56, Araip.M5ZXN,
Araip.M6JHF, Araip.M6LNR, Araip.M6NPA, Araip.M6X0I, Araip.M7BIH, Araip.M7E1H, Araip.M7HIM, Araip.M7N9C, Araip.M7YXX, Araip.M83DH, Araip.M8HGA, Araip.M8LY4, Araip.M8N4Z, Araip.M8PCI, Araip.M90ED, Araip.M9BU1, Araip.M9WTC, Araip.M9ZRH, Araip.MAC4S, Araip.MB3M2, Araip.MC3CM, Araip.MC8FW, Araip.MD5X3, Araip.ME6WT, Araip.MEP0B,
Araip.MF2TI, Araip.MF9TE, Araip.MFD2S, Araip.MFJ49, Araip.MH3Z9, Araip.MH708, Araip.MH915, Araip.MI9T9, Araip.MIK3D, Araip.MIL8Q, Araip.MJ04K, Araip.MJ612, Araip.MJQ4U, Araip.MKR00, Araip.MKS2J, Araip.ML2E6, Araip.MLX7R, Araip.MM2LY, Araip.MMG8G, Araip.MP2QY, Araip.MP34A, Araip.MP5X1, Araip.MQ4DH, Araip.MR0ZQ, Araip.MR2TJ,
Araip.MR3VN, Araip.MR753, Araip.MS2G4, Araip.MT4QW, Araip.MTQ7F, Araip.MU0K1, Araip.MUA1X, Araip.MUK84, Araip.MW082, Araip.MWF2H, Araip.MWL8Q, Araip.MX0WZ, Araip.MX3LF, Araip.MY0HQ, Araip.MZ8WE, Araip.MZY1H, Araip.N09DG, Araip.N0DQ0, Araip.N0NQI, Araip.N0WUW, Araip.N10LP, Araip.N12FG, Araip.N12GY, Araip.N134Z, Araip.N1ACS,
Araip.N1RTY, Araip.N237L, Araip.N253Z, Araip.N32Q2, Araip.N37QM, Araip.N3G6M, Araip.N3NWL, Araip.N3T6S, Araip.N44JY, Araip.N475F, Araip.N485E, Araip.N4CW3, Araip.N4R7Y, Araip.N4VG2, Araip.N5DPA, Araip.N5PZ4, Araip.N63I9, Araip.N6S9T, Araip.N73Q7, Araip.N76B5, Araip.N76GL, Araip.N7GH3, Araip.N7IGZ, Araip.N7QBX, Araip.N80VQ,
Araip.N86EW, Araip.N8DDP, Araip.N8DM3, Araip.N8NYX, Araip.N92ZX, Araip.N9DPA, Araip.N9KRJ, Araip.N9WCD, Araip.NA1GH, Araip.NA1S2, Araip.NB8WR, Araip.NB9TP, Araip.NBA78, Araip.NBN2T, Araip.NBN9D, Araip.ND7FL, Araip.NF0H7, Araip.NF8C1, Araip.NF8W0, Araip.NFF60, Araip.NFF6I, Araip.NFR0E, Araip.NFY3N, Araip.NGU0E, Araip.NH0MF,
Araip.NH1BG, Araip.NH2AL, Araip.NH8GX, Araip.NHI3F, Araip.NHN1D, Araip.NI28Z, Araip.NI5B3, Araip.NI6W7, Araip.NJ5PC, Araip.NJ6PD, Araip.NJS1U, Araip.NLB69, Araip.NMZ2N, Araip.NN2UQ, Araip.NNT6D, Araip.NP0E3, Araip.NP9TU, Araip.NQP0X, Araip.NQT6T, Araip.NR18F, Araip.NR5UJ, Araip.NRM5G, Araip.NS1DG, Araip.NT6RJ, Araip.NTQ7I,
Araip.NU6A6, Araip.NV80N, Araip.NW162, Araip.NWS2E, Araip.NXE7U, Araip.NXX37, Araip.NY3ZR, Araip.NZ8KT, Araip.P0AG6, Araip.P0HDP, Araip.P14AH, Araip.P158U, Araip.P1EYD, Araip.P1LVK, Araip.P1RNS, Araip.P1T6C, Araip.P207F, Araip.P2E0F, Araip.P2S3T, Araip.P307S, Araip.P384Z, Araip.P3BTZ, Araip.P3SXN, Araip.P3Y90, Araip.P43PI,
Araip.P4BU2, Araip.P4CIJ, Araip.P4LPI, Araip.P55FI, Araip.P5CS5, Araip.P5T6H, Araip.P64B2, Araip.P6F12, Araip.P70G5, Araip.P73AY, Araip.P77E9, Araip.P7KNJ, Araip.P7PCB, Araip.P802P, Araip.P8ABP, Araip.P8HKW, Araip.P8IGR, Araip.P9GRX, Araip.P9NQ7, Araip.P9S8U, Araip.P9WCH, Araip.PA315, Araip.PAG80, Araip.PAJ8C, Araip.PAL72,
Araip.PB55B, Araip.PB567, Araip.PBH8Z, Araip.PBJ97, Araip.PBT63, Araip.PBV3R, Araip.PC00G, Araip.PC4TT, Araip.PC6TH, Araip.PCQ8X, Araip.PDS2Q, Araip.PE2UV, Araip.PF10Q, Araip.PF1C2, Araip.PF6UI, Araip.PFC6Q, Araip.PFN95, Araip.PG63K, Araip.PG8JS, Araip.PHI3S, Araip.PHQ92, Araip.PI3IW, Araip.PI3PE, Araip.PI4N2, Araip.PI7NQ,
Araip.PJ2AX, Araip.PJ776, Araip.PJ7IF, Araip.PJ8VB, Araip.PJ8WT, Araip.PK5EC, Araip.PK5ZU, Araip.PKI4P, Araip.PKV28, Araip.PKX1N, Araip.PL3R0, Araip.PM669, Araip.PMI93, Araip.PN8V4, Araip.PP9QH, Araip.PQG1Q, Araip.PQX5S, Araip.PQX5V, Araip.PR22F, Araip.PS70U, Araip.PSL8C, Araip.PSY67, Araip.PT4G7, Araip.PT6RL, Araip.PU2CP,
Araip.PU3AY, Araip.PU4MC, Araip.PU762, Araip.PUF78, Araip.PUY3U, Araip.PV815, Araip.PVW7D, Araip.PX98L, Araip.PYL12, Araip.PZ6AQ, Araip.PZ9K3, Araip.PZD78, Araip.Q09TN, Araip.Q0E91, Araip.Q0NRR, Araip.Q0PDK, Araip.Q0T8K, Araip.Q0TI9, Araip.Q1BR2, Araip.Q1GLT, Araip.Q2KHW, Araip.Q2L17, Araip.Q2RTQ, Araip.Q2TP3, Araip.Q304G,
Araip.Q36FM, Araip.Q36GV, Araip.Q3DGS, Araip.Q3IAU, Araip.Q3TVW, Araip.Q3U94, Araip.Q42SH, Araip.Q45TT, Araip.Q46NQ, Araip.Q4ECM, Araip.Q4X0U, Araip.Q5LTK, Araip.Q5MPS, Araip.Q5VU7, Araip.Q5YN4, Araip.Q65SS, Araip.Q6AIB, Araip.Q6R65, Araip.Q7F6I, Araip.Q7JFC, Araip.Q7PF6, Araip.Q83B6, Araip.Q85BX, Araip.Q8AEI, Araip.Q8NUW,
Araip.Q8TEG, Araip.Q90NV, Araip.Q9N4T, Araip.Q9XSC, Araip.Q9Z8Q, Araip.Q9ZLY, Araip.QA018, Araip.QB0G5, Araip.QB13B, Araip.QB2MH, Araip.QB4A1, Araip.QC2DE, Araip.QC5K1, Araip.QCA7D, Araip.QCZ6E, Araip.QE1MX, Araip.QEB3W, Araip.QEE5K, Araip.QFI9Z, Araip.QHP7R, Araip.QKB7K, Araip.QL4LD, Araip.QM7IV, Araip.QNA9P, Araip.QND3Z,
Araip.QP097, Araip.QP2R9, Araip.QP2V9, Araip.QP3B7, Araip.QP89C, Araip.QPF12, Araip.QRK37, Araip.QS0ER, Araip.QS8ER, Araip.QSV9J, Araip.QT426, Araip.QT81S, Araip.QT8AM, Araip.QU0S7, Araip.QU30G, Araip.QV6MR, Araip.QVT9H, Araip.QVZ3E, Araip.QX0YF, Araip.QX834, Araip.QXI8C, Araip.QZ6BX, Araip.QZC4K, Araip.R03HJ, Araip.R05C2,
Araip.R0RBL, Araip.R14DN, Araip.R1CPL, Araip.R1FST, Araip.R1G22, Araip.R1KI9, Araip.R1QL1, Araip.R2KUU, Araip.R2MVZ, Araip.R2RLL, Araip.R31JN, Araip.R32EF, Araip.R36GL, Araip.R3JIW, Araip.R3TVX, Araip.R3WGN, Araip.R3WT8, Araip.R461U, Araip.R4DLF, Araip.R4I7B, Araip.R4IEB, Araip.R4IQJ, Araip.R5EBU, Araip.R5PMN, Araip.R5PNL,
Araip.R61BH, Araip.R6GDN, Araip.R6LLN, Araip.R6UE6, Araip.R6VAL, Araip.R76QV, Araip.R7L63, Araip.R8A3S, Araip.R8JV4, Araip.R8KWD, Araip.R8NTB, Araip.R8SCL, Araip.R8WCI, Araip.R9IM6, Araip.R9W64, Araip.RA7T5, Araip.RAU96, Araip.RB4E5, Araip.RB9V0, Araip.RBW8D, Araip.RCN2M, Araip.RD2PA, Araip.RDB35, Araip.RDQ7T, Araip.RDW8L,
Araip.REG40, Araip.REK67, Araip.REW9E, Araip.RH22Z, Araip.RH70W, Araip.RH9HK, Araip.RHE0I, Araip.RI301, Araip.RI8J7, Araip.RID67, Araip.RIW5V, Araip.RJ07Z, Araip.RJ1BI, Araip.RJ7P6, Araip.RK49J, Araip.RK5WX, Araip.RKT5U, Araip.RL3D3, Araip.RL5KC, Araip.RLG0C, Araip.RM7W9, Araip.RMR3R, Araip.RMV12, Araip.RMX8U, Araip.RN0NL,
Araip.RN5CX, Araip.RNY3D, Araip.RPX2K, Araip.RQ18Z, Araip.RQD7U, Araip.RRH84, Araip.RS2HG, Araip.RSA74, Araip.RT09N, Araip.RTJ8L, Araip.RTL4T, Araip.RU1LU, Araip.RU4HV, Araip.RV1BG, Araip.RVF4P, Araip.RW4VT, Araip.RYF1B, Araip.RZ6EX, Araip.RZX4D, Araip.S0RPF, Araip.S0TNW, Araip.S1NUT, Araip.S1T39, Araip.S1TXU, Araip.S1Y13,
Araip.S24NV, Araip.S2DR4, Araip.S2EC0, Araip.S2EF1, Araip.S3PYH, Araip.S48DA, Araip.S49NH, Araip.S4TMD, Araip.S4VWA, Araip.S5590, Araip.S59F9, Araip.S5ADV, Araip.S5C1H, Araip.S5IN3, Araip.S5V38, Araip.S6KU3, Araip.S6QYA, Araip.S7427, Araip.S8SZE, Araip.S8ZYE, Araip.S90FS, Araip.S95J4, Araip.S9NC2, Araip.S9VNZ, Araip.SA4AT,
Araip.SA4MT, Araip.SAQ02, Araip.SAW4M, Araip.SB1US, Araip.SB24A, Araip.SB6R7, Araip.SB8SB, Araip.SD3KX, Araip.SDE8S, Araip.SDR89, Araip.SE5K6, Araip.SE9DS, Araip.SEQ59, Araip.SF5N0, Araip.SF964, Araip.SFD3C, Araip.SFT4V, Araip.SG034, Araip.SG7HP, Araip.SGE2X, Araip.SH80B, Araip.SHC5W, Araip.SID2L, Araip.SIL9B, Araip.SJ5ZW,
Araip.SJD5D, Araip.SJE5I, Araip.SJM4A, Araip.SJR4G, Araip.SK1WX, Araip.SK1X8, Araip.SK3SZ, Araip.SK44C, Araip.SKP9Y, Araip.SLK3A, Araip.SLY8F, Araip.SM08A, Araip.SN134, Araip.SN69I, Araip.SP0SM, Araip.SP2SD, Araip.SPY3R, Araip.SQ3RJ, Araip.SQN3B, Araip.SR280, Araip.SR8J1, Araip.SRC7R, Araip.SS2UD, Araip.SS4HT, Araip.SS61C,
Araip.SS7EV, Araip.SS86R, Araip.SSD92, Araip.SSK3T, Araip.ST1NY, Araip.STT9U, Araip.SU28H, Araip.SW2WM, Araip.SW6LB, Araip.SWG9K, Araip.SWJ2N, Araip.SWJ2V, Araip.SWP6B, Araip.SX8UV, Araip.SX9F2, Araip.SXN7B, Araip.SYM3I, Araip.SZ14I, Araip.SZ9NZ, Araip.T0502, Araip.T0RGI, Araip.T11TI, Araip.T13YH, Araip.T1QD3, Araip.T1YIW,
Araip.T22BQ, Araip.T2824, Araip.T2M3M, Araip.T2Q6Y, Araip.T2RUM, Araip.T34LE, Araip.T3E1N, Araip.T3MTJ, Araip.T3PT5, Araip.T415X, Araip.T4DB2, Araip.T4FCA, Araip.T4IG6, Araip.T54HB, Araip.T58GE, Araip.T5XL3, Araip.T68FX, Araip.T6FRX, Araip.T6R33, Araip.T6UB6, Araip.T70L5, Araip.T71G3, Araip.T7GKY, Araip.T7KQ2, Araip.T7Y9U,
Araip.T86LC, Araip.T8VVL, Araip.T99DR, Araip.T9CIX, Araip.T9IV7, Araip.T9WU6, Araip.TA3J3, Araip.TA3R1, Araip.TB0GJ, Araip.TC5IH, Araip.TC9TY, Araip.TCH5I, Araip.TCS1E, Araip.TD549, Araip.TD5CB, Araip.TE15V, Araip.TE1P2, Araip.TE25V, Araip.TE4QF, Araip.TE5X8, Araip.TE8Q1, Araip.TEC0X, Araip.TEG6F, Araip.TF6DK, Araip.TG21P,
Araip.TG23L, Araip.TGF7T, Araip.TGG9Q, Araip.TGH67, Araip.TGL12, Araip.TGZ8I, Araip.TH6MW, Araip.TH7G0, Araip.TH8PD, Araip.TH9MV, Araip.TJ3T3, Araip.TK177, Araip.TK84U, Araip.TKQ3Z, Araip.TL0AY, Araip.TL612, Araip.TLI13, Araip.TM3LP, Araip.TM7W8, Araip.TM9KD, Araip.TMH2V, Araip.TPC1P, Araip.TPU95, Araip.TQ18T, Araip.TQ39C,
Araip.TR541, Araip.TR5AB, Araip.TR5VC, Araip.TRG04, Araip.TSK3A, Araip.TT0DL, Araip.TT8HH, Araip.TTJ8U, Araip.TTR3L, Araip.TTW3S, Araip.TUD3K, Araip.TV1TM, Araip.TVA39, Araip.TWV7F, Araip.TY9NB, Araip.TYA8W, Araip.U0213, Araip.U0I9X, Araip.U0QE9, Araip.U162Z, Araip.U16M7, Araip.U19EC, Araip.U20S9, Araip.U28CK, Araip.U29QV,
Araip.U2A53, Araip.U2IF1, Araip.U2KEA, Araip.U2S9Q, Araip.U2VRF, Araip.U30M2, Araip.U3N24, Araip.U3V4C, Araip.U3YGJ, Araip.U490I, Araip.U4D8B, Araip.U4S44, Araip.U4VFI, Araip.U59JY, Araip.U5ESS, Araip.U5NH7, Araip.U61TZ, Araip.U66WT, Araip.U6EQQ, Araip.U6GN8, Araip.U71AB, Araip.U74UJ, Araip.U78ME, Araip.U7DKE, Araip.U7JUC,
Araip.U7R26, Araip.U7Z3T, Araip.U82F4, Araip.U8CGF, Araip.U8UTV, Araip.U91ZC, Araip.U92U4, Araip.U9JI2, Araip.U9N1U, Araip.U9ULS, Araip.UA2BH, Araip.UA5AR, Araip.UAL3D, Araip.UAV2U, Araip.UBH9A, Araip.UBT26, Araip.UC3Z2, Araip.UCI0Y, Araip.UD85P, Araip.UE5VC, Araip.UEU20, Araip.UF9PL, Araip.UFN92, Araip.UH2Q6, Araip.UI2R0,
Araip.UIK9P, Araip.UIR82, Araip.UJ4AR, Araip.UJ6BH, Araip.UL9IL, Araip.UM7BZ, Araip.UM9N5, Araip.UMR2E, Araip.UN5UI, Araip.UR4RW, Araip.UR8PC, Araip.URF4R, Araip.URF67, Araip.US1T3, Araip.US434, Araip.UT2V4, Araip.UT61U, Araip.UTZ6Y, Araip.UV3WR, Araip.UVL6T, Araip.UW45Z, Araip.UWF1Y, Araip.UX8V6, Araip.UY1TJ, Araip.UYN2R,
Araip.UYY1P, Araip.V05JV, Araip.V0Q01, Araip.V0QDT, Araip.V14VA, Araip.V1DM3, Araip.V1PPT, Araip.V1RVE, Araip.V1U21, Araip.V1Z34, Araip.V2E5M, Araip.V2H41, Araip.V2HMA, Araip.V2YLR, Araip.V32G4, Araip.V37LB, Araip.V3B0A, Araip.V3H93, Araip.V3SRF, Araip.V48FN, Araip.V5L9U, Araip.V5NIN, Araip.V5PXT, Araip.V65E2, Araip.V6A1V,
Araip.V6F4R, Araip.V6GGV, Araip.V6GJM, Araip.V6LCQ, Araip.V6MHD, Araip.V6XPZ, Araip.V731N, Araip.V7DCN, Araip.V7MR1, Araip.V7P4G, Araip.V7PDT, Araip.V7VQU, Araip.V8EYX, Araip.V8QNF, Araip.V8RDG, Araip.V8TEX, Araip.V8WFA, Araip.V8XV6, Araip.V8XXW, Araip.V8YPW, Araip.V93CG, Araip.V9GNF, Araip.V9I9U, Araip.V9RCS, Araip.V9TZS,
Araip.V9Y8M, Araip.VA01H, Araip.VAQ9Z, Araip.VB2WC, Araip.VBG2W, Araip.VC1PN, Araip.VC8PH, Araip.VE4L8, Araip.VE6EG, Araip.VF28S, Araip.VF6UI, Araip.VFW02, Araip.VFX46, Araip.VGA2E, Araip.VGC3D, Araip.VGI1V, Araip.VH64W, Araip.VIE9M, Araip.VJ4I5, Araip.VJP4M, Araip.VKX3X, Araip.VL1SL, Araip.VL1X7, Araip.VLB39, Araip.VLF9V,
Araip.VM97J, Araip.VPK3J, Araip.VQR9X, Araip.VRC3C, Araip.VS3LK, Araip.VSM0J, Araip.VT36N, Araip.VT49U, Araip.VTE32, Araip.VTG8B, Araip.VTP6J, Araip.VU25P, Araip.VUD15, Araip.VV17U, Araip.VV1IQ, Araip.VV1RA, Araip.VVB3A, Araip.VWB0C, Araip.VWN4D, Araip.VWW6N, Araip.VXF5K, Araip.VXX40, Araip.VY42Y, Araip.VY8TX, Araip.VYA9Q,
Araip.VZG69, Araip.VZN05, Araip.VZW28, Araip.VZZ1E, Araip.VZZ29, Araip.W08BU, Araip.W08DN, Araip.W0S2T, Araip.W0T1C, Araip.W1ASW, Araip.W1CYM, Araip.W2C9M, Araip.W2EJQ, Araip.W2FAF, Araip.W2IF6, Araip.W38WZ, Araip.W3AEY, Araip.W3M81, Araip.W3QGE, Araip.W3VCN, Araip.W3YWM, Araip.W40T4, Araip.W48V2, Araip.W4DNX, Araip.W4FSU,
Araip.W50YA, Araip.W64FB, Araip.W667L, Araip.W6AR2, Araip.W6XFD, Araip.W6ZNL, Araip.W70I1, Araip.W7ABL, Araip.W7LWH, Araip.W7P1V, Araip.W7PK1, Araip.W7WNB, Araip.W7ZK1, Araip.W8403, Araip.W8G5F, Araip.W8UBX, Araip.W8VS3, Araip.W8XJR, Araip.W9050, Araip.W9CUP, Araip.W9HXX, Araip.W9LDE, Araip.W9MPD, Araip.WAL04, Araip.WAT4X,
Araip.WB0AG, Araip.WB197, Araip.WB71X, Araip.WB8ID, Araip.WBC05, Araip.WBJ1M, Araip.WC04Q, Araip.WC34V, Araip.WC3LU, Araip.WC4AJ, Araip.WE8AY, Araip.WF4P7, Araip.WF833, Araip.WGC44, Araip.WH3CQ, Araip.WH3YP, Araip.WI8FY, Araip.WIR2G, Araip.WJ6IJ, Araip.WK30G, Araip.WK9NF, Araip.WKQ5G, Araip.WLV74, Araip.WN95W, Araip.WNQ27,
Araip.WNU1M, Araip.WP1GX, Araip.WP8L7, Araip.WPE9X, Araip.WQ37R, Araip.WQ86F, Araip.WR8UF, Araip.WSP78, Araip.WT5FY, Araip.WTV10, Araip.WU3YG, Araip.WUH5U, Araip.WV1W9, Araip.WV5H0, Araip.WVA3P, Araip.WVF03, Araip.WVU2E, Araip.WW4VY, Araip.WX47X, Araip.WXR0M, Araip.WY5JN, Araip.WZ813, Araip.WZI3Z, Araip.WZJ5F, Araip.X0A7H,
Araip.X0CYU, Araip.X10KQ, Araip.X14PQ, Araip.X19M4, Araip.X1LN9, Araip.X25AT, Araip.X2DNI, Araip.X2FBT, Araip.X2LP4, Araip.X2W73, Araip.X3N2R, Araip.X3SFR, Araip.X47DC, Araip.X4LX7, Araip.X4M23, Araip.X4QTV, Araip.X4U9P, Araip.X4VWJ, Araip.X58QR, Araip.X5FJ7, Araip.X5TTH, Araip.X5VHF, Araip.X60H2, Araip.X635E, Araip.X67MZ,
Araip.X6A5P, Araip.X6B1P, Araip.X6EZ4, Araip.X70XP, Araip.X76KR, Araip.X7F6M, Araip.X7MB0, Araip.X7W0K, Araip.X86A1, Araip.X8AWP, Araip.X8LEZ, Araip.X8MMD, Araip.X8TW3, Araip.X8VS9, Araip.X96VU, Araip.X9A6M, Araip.X9M41, Araip.X9SLF, Araip.XA407, Araip.XAB60, Araip.XAY4D, Araip.XB58A, Araip.XC3NN, Araip.XCY9H, Araip.XDC8U,
Araip.XDM00, Araip.XEA6C, Araip.XF8RP, Araip.XFN5H, Araip.XFW1X, Araip.XG1IC, Araip.XG8PU, Araip.XHB2P, Araip.XI6KH, Araip.XIC7H, Araip.XJ0X7, Araip.XJ3H8, Araip.XJM6P, Araip.XK3E2, Araip.XK459, Araip.XK6YL, Araip.XKC6B, Araip.XKV67, Araip.XM188, Araip.XM2RN, Araip.XM92S, Araip.XMZ0V, Araip.XN1E0, Araip.XN7XG, Araip.XND06,
Araip.XP634, Araip.XPF1E, Araip.XQ139, Araip.XQ9FT, Araip.XQM2B, Araip.XR1MP, Araip.XR239, Araip.XR2X9, Araip.XRK82, Araip.XS5BB, Araip.XSF6D, Araip.XSW4F, Araip.XT2W3, Araip.XT73T, Araip.XUD7A, Araip.XUP1F, Araip.XV5EU, Araip.XV64Q, Araip.XV6VX, Araip.XWN3F, Araip.XWT64, Araip.XXV1L, Araip.XY1F2, Araip.XZG3N, Araip.XZY3F,
Araip.Y012Q, Araip.Y12AR, Araip.Y12VP, Araip.Y15ZR, Araip.Y1811, Araip.Y1DMJ, Araip.Y1QCN, Araip.Y2ELZ, Araip.Y2JZW, Araip.Y2RPP, Araip.Y2T0L, Araip.Y32T1, Araip.Y359Z, Araip.Y3DX3, Araip.Y3E93, Araip.Y3QPL, Araip.Y3ZQS, Araip.Y41L7, Araip.Y4473, Araip.Y46N0, Araip.Y4C8S, Araip.Y4U5Z, Araip.Y51YY, Araip.Y5AAV, Araip.Y5G34,
Araip.Y5R95, Araip.Y5VI0, Araip.Y5VT5, Araip.Y5Y6Y, Araip.Y6GAE, Araip.Y6GWP, Araip.Y6P2P, Araip.Y6RGX, Araip.Y71X3, Araip.Y7ZHT, Araip.Y7ZMT, Araip.Y8LB1, Araip.Y8SEH, Araip.Y8TFN, Araip.Y8TVB, Araip.Y8YUU, Araip.Y90LF, Araip.Y946Z, Araip.Y9AEW, Araip.Y9IR4, Araip.Y9MUN, Araip.Y9XZZ, Araip.YA1SW, Araip.YA3QS, Araip.YA3V2,
Araip.YA74Z, Araip.YA8KJ, Araip.YB20N, Araip.YCY7E, Araip.YD4HP, Araip.YE7W3, Araip.YE8NX, Araip.YEZ2K, Araip.YF7Q9, Araip.YFE02, Araip.YG3K5, Araip.YG8BB, Araip.YGX8C, Araip.YH80N, Araip.YHS9D, Araip.YHZ7S, Araip.YI047, Araip.YJ9B9, Araip.YJY2H, Araip.YK49R, Araip.YK4N9, Araip.YK7WR, Araip.YK96B, Araip.YKK00, Araip.YKN38,
Araip.YKY6M, Araip.YL02L, Araip.YLS1J, Araip.YM7ML, Araip.YME1C, Araip.YN0DS, Araip.YN1XP, Araip.YN359, Araip.YNN0D, Araip.YP1ST, Araip.YPM1J, Araip.YQ03N, Araip.YQ2D2, Araip.YQW1G, Araip.YQW33, Araip.YR0NQ, Araip.YR10J, Araip.YRA5M, Araip.YS6YV, Araip.YS9FA, Araip.YUL12, Araip.YVI5B, Araip.YX3SF, Araip.YXM0P, Araip.YYG3U,
Araip.YZ3J1, Araip.Z00HM, Araip.Z06U0, Araip.Z0JBJ, Araip.Z0K6D, Araip.Z0LKW, Araip.Z0Z1W, Araip.Z1QJG, Araip.Z1R94, Araip.Z2J38, Araip.Z2L0A, Araip.Z3978, Araip.Z3CXG, Araip.Z3G4D, Araip.Z3JP5, Araip.Z427Z, Araip.Z4PZR, Araip.Z58AS, Araip.Z5Q37, Araip.Z5WQU, Araip.Z633N, Araip.Z6JH3, Araip.Z6SP1, Araip.Z6VNH, Araip.Z770I,
Araip.Z7RLS, Araip.Z7VIB, Araip.Z8C65, Araip.Z8ES3, Araip.Z93J1, Araip.Z9DD3, Araip.Z9EE9, Araip.Z9JD2, Araip.ZA2YT, Araip.ZAA0B, Araip.ZB6BY, Araip.ZBC6H, Araip.ZC1ET, Araip.ZC61D, Araip.ZD01C, Araip.ZDM6B, Araip.ZDS2I, Araip.ZE869, Araip.ZF3TB, Araip.ZF8FB, Araip.ZG5HT, Araip.ZH4Q5, Araip.ZH60G, Araip.ZHF3G, Araip.ZHH6M,
Araip.ZHL0J, Araip.ZI086, Araip.ZJ9U8, Araip.ZJE9I, Araip.ZJG8W, Araip.ZK9JP, Araip.ZKD39, Araip.ZKK01, Araip.ZLV6B, Araip.ZLY4Q, Araip.ZMG17, Araip.ZN2ML, Araip.ZN7TD, Araip.ZQ5XU, Araip.ZR190, Araip.ZR3MP, Araip.ZR973, Araip.ZS4AK, Araip.ZS6W1, Araip.ZS9AU, Araip.ZT4VH, Araip.ZTS6P, Araip.ZU216, Araip.ZUH2K, Araip.ZW3NP,
Araip.ZWR83, Araip.ZX5IX, Araip.ZZ07E, Araip.ZZ89Q
